A KEGG organism pathway
Organism: Odocoileus virginianus (white-tailed deer) (Eukaryotes > Animals > Mammals > Artiodactyla)
Derived from the reference map by orthology, which does not show that the pathway is active here.

## Reactions
(Glc)3 (GlcNAc)2 (Man)9 (PP-Dol)1 + Protein asparagine => Dolichyl diphosphate + (Glc)3 (GlcNAc)2 (Man)9 (Asn)1. Protein asparagine + G00008 <=> Dolichyl diphosphate + G00009 (R05976, EC 2.4.99.18). Catalysed by dolichyl-diphosphooligosaccharide---protein glycosyltransferase: STT3A (110127448), STT3B (110143211); dolichyl-diphosphooligosaccharide---protein glycosyltransferase subunit 1 (ribophorin I): RPN1 (110129574); dolichyl-diphosphooligosaccharide---protein glycosyltransferase subunit 2 (ribophorin II): RPN2 (110136405); dolichyl-diphosphooligosaccharide---protein glycosyltransferase subunit DAD1/OST2: DAD1 (110144956); dolichyl-diphosphooligosaccharide---protein glycosyltransferase subunit DDOST/WBP1: DDOST (110149548); dolichyl-diphosphooligosaccharide---protein glycosyltransferase subunit MAGT1/TUSC3: MAGT1 (110130137), TUSC3 (110152601); oligosaccharyltransferase complex subunit OSTC: OSTC (110138258); transmembrane protein 258: TMEM258 (110153011); dolichyl-diphosphooligosaccharide--protein glycosyltransferase subunit KCP2: KRTCAP2 (110149813).
(GlcNAc)2 (Man)9 (Asn)1 => (GlcNAc)2 (Man)8 (Asn)1. H2O + G00011 <=> D-Mannose + G10694 (R06722, EC 3.2.1.209). Catalysed by endoplasmic reticulum Man9GlcNAc2 1,2-alpha-mannosidase: MAN1B1 (110134096), 110134183.
(GlcNAc)2 (Man)8 (Asn)1 => (GlcNAc)2 (Man)5 (Asn)1. G10694 + 3 H2O <=> G00012 + 3 D-Mannose (R12479, EC 3.2.1.113). Catalysed by mannosyl-oligosaccharide alpha-1,2-mannosidase: MAN1A2 (110134686), MAN1A1 (110140993), MAN1C1 (110147623).
(GlcNAc)2 (Man)5 (Asn)1 => (GlcNAc)3 (Man)5 (Asn)1. UDP-N-acetyl-D-glucosamine + G00012 <=> UDP + G00013 (R05983, EC 2.4.1.101). Catalysed by alpha-1,3-mannosyl-glycoprotein beta-1,2-N-acetylglucosaminyltransferase: MGAT1 (110146155).
(GlcNAc)3 (Man)5 (Asn)1 => (GlcNAc)3 (Man)3 (Asn)1. G00013 + 2 H2O <=> G00014 + 2 alpha-D-Mannose (R05984, EC 3.2.1.114). Catalysed by alpha-mannosidase II: MAN2A2 (110145464), MAN2A1 (110149341).
(GlcNAc)3 (Man)3 (Asn)1 => (GlcNAc)4 (Man)3 (Asn)1. UDP-N-acetyl-D-glucosamine + G00014 <=> UDP + G00015 (R05985, EC 2.4.1.143). Catalysed by alpha-1,6-mannosyl-glycoprotein beta-1,2-N-acetylglucosaminyltransferase: MGAT2 (110148548).
(GlcNAc)4 (Man)3 (Asn)1 => Core fucose. GDP-L-fucose + G00015 <=> GDP + Core fucose (R05988, EC 2.4.1.68). Catalysed by glycoprotein 6-alpha-L-fucosyltransferase: FUT8 (110124381).
Core fucose => (Gal)2 (GlcNAc)4 (LFuc)1 (Man)3 (Asn)1. 2 UDP-D-galactose + Core fucose <=> 2 UDP + G00017 (R05989, EC 2.4.1.38). Catalysed by beta-1,4-galactosyltransferase 1: B4GALT1 (110140280); beta-1,4-galactosyltransferase 2: B4GALT2 (110151377); beta-1,4-galactosyltransferase 3: B4GALT3 (110146295).
(GlcNAc)3 (Man)3 (Asn)1 => (GlcNAc)3 (LFuc)1 (Man)3 (Asn)1. GDP-L-fucose + G00014 <=> GDP + G10770 (R09319, EC 2.4.1.68). Catalysed by glycoprotein 6-alpha-L-fucosyltransferase: FUT8.
(Gal)1 (GlcNAc)3 (LFuc)1 (Man)3 (Asn)1 => (Gal)1 (GlcNAc)2 (LFuc)1 (Man)3 (Asn)1. G13057 + H2O <=> N-Acetyl-D-glucosamine + G13058 (R09323, EC 3.2.1.52). Catalysed by hexosaminidase: HEXD (110146435).
UDP-N-acetyl-D-glucosamine + N-Acetyl-D-glucosaminyldiphosphodolichol <=> UDP + N,N'-Chitobiosyldiphosphodolichol (R05970, EC 2.4.1.141). Catalysed by beta-1,4-N-acetylglucosaminyltransferase: ALG13 (110130181).
GDP-D-mannose + N,N'-Chitobiosyldiphosphodolichol <=> GDP + G00003 (R05972, EC 2.4.1.142). Catalysed by beta-1,4-mannosyltransferase: ALG1 (110140840).
UDP-N-acetyl-D-glucosamine + G00015 <=> UDP + G00020 (R05987, EC 2.4.1.145). Catalysed by alpha-1,3-mannosylglycoprotein beta-1,4-N-acetylglucosaminyltransferase A/B: MGAT4D (110135864), MGAT4A (110144099).
G00005 + GDP-D-mannose <=> G10526 + GDP (R06127, EC 2.4.1.131). Catalysed by alpha-1,2-mannosyltransferase: ALG11 (110140544).
G10526 + GDP-D-mannose <=> G00006 + GDP (R06128, EC 2.4.1.131). Catalysed by alpha-1,2-mannosyltransferase: ALG11.
Dolichyl phosphate D-mannose + G00006 <=> Dolichyl phosphate + G10595 (R06258, EC 2.4.1.258). Catalysed by alpha-1,3-mannosyltransferase: ALG3 (110128911).
Dolichyl phosphate D-mannose + G10596 <=> Dolichyl phosphate + G10597 (R06260, EC 2.4.1.260). Catalysed by alpha-1,6-mannosyltransferase: ALG12 (110130218).
Dolichyl phosphate D-mannose + G10597 <=> Dolichyl phosphate + G00007 (R06261, EC 2.4.1.261). Catalysed by alpha-1,2-mannosyltransferase: ALG9 (110130373).

## Interactions and regulation (reference wiring, genes placed by orthology)
MAN1B1/110134183 [MAN1B] is linked to MAN1A2/MAN1A1/MAN1C1 (relation type not given).
MAN1A2/MAN1A1/MAN1C1 is linked to MGAT1 (relation type not given).
MGAT1 is linked to MAN2A2/MAN2A1 (relation type not given).
MAN2A2/MAN2A1 is linked to MGAT2 (relation type not given).

## Other genes on the map
ST3GAL3 (110151365): N-acetyllactosaminide alpha-2,3-sialyltransferase (sialyltransferase 6) [K00781; EC 2.4.3.6]
B4GALNT3 (110130289): beta-1,4-N-acetylgalactosaminyltransferase 3 [K09656; EC 2.4.1.244]
B4GALNT4 (110149584): beta-1,4-N-acetylgalactosaminyltransferase 4 [K09657; EC 2.4.1.244]
CHST8 (110140654): carbohydrate 4-sulfotransferase 8 [K09672; EC 2.8.2.-]
CHST9 (110123139): carbohydrate 4-sulfotransferase 9 [K09673; EC 2.8.2.-]
HEXB (110126043): hexosaminidase [K12373; EC 3.2.1.52]
HEXA (110137713): hexosaminidase [K12373; EC 3.2.1.52]
MGAT4C (110131008): alpha-1,3-mannosylglycoprotein beta-1,4-N-acetylglucosaminyltransferase C [K13748; EC 2.4.1.201, 2.4.1.145]

The pathway described above: Various types of N-glycan biosynthesis - Odocoileus virginianus (white-tailed deer)
KEGG pathway ovr00513
Class: Metabolism > Glycan biosynthesis and metabolism

## Modules complete in this genome
N-glycosylation by oligosaccharyltransferase (M00072)
